Organism: Clarias magur. Proteins placed by automatic annotation (unreviewed entries).

Member: thymidylate synthase (EC 2.1.1.45). Genes: tyms (DAT39_014535, A0A8J4X6X6)
  dUMP + (6R)-5,10-methylene-5,6,7,8-tetrahydrofolate = 7,8-dihydrofolate + dTMP [RHEA:12104]

Pathway: dTTP biosynthesis (pyrimidine metabolism) in Clarias magur.
